Polypeptide chain elongation in Neptunomonas concharum

Class: Protein biosynthesis. Proteins placed by automatic annotation (unreviewed entries).

Other members. Genes: efp (F0U83_02655, A0A5P1R803)
